Organism: Spirodela polyrhiza
Source: MapMan bin assignment (PLAZA 5.0)

Genes assigned to this bin (1):
- Spipo2G0063700

MapMan bin: Coenzyme metabolism > prenylquinone biosynthesis > plastoquinone biosynthesis > homogentisate solanesyltransferase (HST)
Identifier: 7.8.4.1
Parent bin: Coenzyme metabolism > prenylquinone biosynthesis > plastoquinone biosynthesis
